Organism: Streptococcus pneumoniae D39
Source: SPNE373153Cyc 17.0 (computationally predicted pathway/genome database)

Reactions in order:
1. H+ + L-lysine => CO2 + cadaverine (EC 4.1.1.18)
   enzyme: lysine decarboxylase, encoded by cad (SPD_0809); located in cytoplasm

Genes (1): cad

This is the pathway lysine degradation I

Identifier: PWY0-461
Pathway class: Lysine Degradation
Evidence: computational
